Organism: Roseivirga seohaensis subsp. aquiponti. Proteins placed by automatic annotation (unreviewed entries).

Sub-pathway: CoA from (R)-pantothenate
Step 1 of 5: pantothenate kinase (EC 2.7.1.33). Genes: coaX (OB69_00675, A0A0L8AR05)
  (R)-pantothenate + ATP = (R)-4'-phosphopantothenate + ADP + H(+) [RHEA:16373]
Step 3 of 5: phosphopantothenoylcysteine decarboxylase (EC 4.1.1.36); phosphopantothenate--cysteine ligase (CTP) (EC 6.3.2.5). Genes: coaBC (OB69_02030, A0A0L8APX0)
  N-[(R)-4-phosphopantothenoyl]-L-cysteine + H(+) = (R)-4'-phosphopantetheine + CO2 [RHEA:16793]
  (R)-4'-phosphopantothenate + L-cysteine + CTP = N-[(R)-4-phosphopantothenoyl]-L-cysteine + CMP + diphosphate + H(+) [RHEA:19397]
Step 4 of 5: pantetheine-phosphate adenylyltransferase (EC 2.7.7.3). Genes: coaD (OB69_15910, A0A0L8AHS4)
  (R)-4'-phosphopantetheine + ATP + H(+) = 3'-dephospho-CoA + diphosphate [RHEA:19801]
Step 5 of 5: dephospho-CoA kinase (EC 2.7.1.24). Genes: coaE (OB69_10290, A0A0L8AKD8)
  3'-dephospho-CoA + ATP = ADP + CoA + H(+) [RHEA:18245]

Pathway: coenzyme A biosynthesis (cofactor biosynthesis) in Roseivirga seohaensis subsp. aquiponti.
